Organism: Oryza sativa Japonica Group
Source: MapMan bin assignment (MapMan store resource 541)

GID ubiquitination complex (11):
LOC4350991, LOC4332176, LOC4325466, LOC4348755, LOC9266581, LOC4337882, LOC4341403, LOC4329666, LOC4323863, LOC4333716, LOC4348836

MapMan bin: Protein homeostasis > ubiquitin-proteasome system > N-degron pathways > Pro/N-degron pathway
Identifier: 19.2.1.3
Parent bin: Protein homeostasis > ubiquitin-proteasome system > N-degron pathways
Child terms with annotated genes: Protein homeostasis > ubiquitin-proteasome system > N-degron pathways > Pro/N-degron pathway > GID ubiquitination complex (11)
